Organism: Pochonia chlamydosporia 170. Proteins placed by automatic annotation (unreviewed entries).

Sub-pathway: chorismate from D-erythrose 4-phosphate and phosphoenolpyruvate
Step 1 of 7: 3-deoxy-7-phosphoheptulonate synthase (EC 2.5.1.54). Genes: VFPPC_13006 (A0A179G7E5)
  D-erythrose 4-phosphate + phosphoenolpyruvate + H2O = 7-phospho-2-dehydro-3-deoxy-D-arabino-heptonate + phosphate [RHEA:14717]
Step 6 of 7: 3-phosphoshikimate 1-carboxyvinyltransferase (EC 2.5.1.19); 3-dehydroquinate synthase (EC 4.2.3.4); 3-dehydroquinate dehydratase (EC 4.2.1.10); shikimate dehydrogenase (NADP(+)) (EC 1.1.1.25); shikimate kinase (EC 2.7.1.71). Genes: VFPPC_03508 (A0A179G1C7)
  3-phosphoshikimate + phosphoenolpyruvate = 5-O-(1-carboxyvinyl)-3-phosphoshikimate + phosphate [RHEA:21256]
  7-phospho-2-dehydro-3-deoxy-D-arabino-heptonate = 3-dehydroquinate + phosphate [RHEA:21968]
  3-dehydroquinate = 3-dehydroshikimate + H2O [RHEA:21096]
  shikimate + NADP(+) = 3-dehydroshikimate + NADPH + H(+) [RHEA:17737]
  shikimate + ATP = 3-phosphoshikimate + ADP + H(+) [RHEA:13121]

Not placed at a step:
Other members. Genes: VFPPC_02335 (A0A179FXH5)

Pathway: chorismate biosynthesis (metabolic intermediate biosynthesis) in Pochonia chlamydosporia 170.
